Organism: Carica papaya
Source: MapMan bin assignment (PLAZA 5.0)

Component (1):
Cpa.g.sc2.28

Component NUF2 (1):
Cpa.g.sc8.264

Component SPC25 (2):
Cpa.g.sc153.19, Cpa.g.sc153.20

Component MUN/SPC24 (2):
Cpa.g.sc82.40, Cpa.g.sc120.22

MapMan bin: Cell cycle organisation > mitosis and meiosis > chromosome segregation > kinetochore proteins > NDC80 outer kinetochore complex
Identifier: 13.3.2.3.2
Parent bin: Cell cycle organisation > mitosis and meiosis > chromosome segregation > kinetochore proteins
Child terms with annotated genes: Cell cycle organisation > mitosis and meiosis > chromosome segregation > kinetochore proteins > NDC80 outer kinetochore complex > component NDC80 (1); Cell cycle organisation > mitosis and meiosis > chromosome segregation > kinetochore proteins > NDC80 outer kinetochore complex > component NUF2 (1); Cell cycle organisation > mitosis and meiosis > chromosome segregation > kinetochore proteins > NDC80 outer kinetochore complex > component SPC25 (2); Cell cycle organisation > mitosis and meiosis > chromosome segregation > kinetochore proteins > NDC80 outer kinetochore complex > component MUN/SPC24 (2)
